Galactose metabolism in Stachybotrys elegans

Class: Carbohydrate metabolism. Proteins placed by automatic annotation (unreviewed entries).

Member: galactokinase (EC 2.7.1.6). Genes: B0I35DRAFT_358487 (A0A8K0SN56)
  alpha-D-galactose + ATP = alpha-D-galactose 1-phosphate + ADP + H(+) [RHEA:13553]
Member: UDP-glucose--hexose-1-phosphate uridylyltransferase (EC 2.7.7.12). Genes: B0I35DRAFT_475871 (A0A8K0T1Y3)
  alpha-D-galactose 1-phosphate + UDP-alpha-D-glucose = alpha-D-glucose 1-phosphate + UDP-alpha-D-galactose [RHEA:13989]
Member: UDP-glucose 4-epimerase (EC 5.1.3.2). Genes: B0I35DRAFT_167024 (A0A8K0T2X2)
  UDP-alpha-D-glucose = UDP-alpha-D-galactose [RHEA:22168]
